Phenylalanine, tyrosine and tryptophan biosynthesis - Nordella sp. HKS 07
KEGG pathway noh00400
Organism: Nordella sp. HKS 07 (Prokaryotes > Bacteria > Alphaproteobacteria > Nordella)
Projected from a reference pathway through KEGG orthologs, so not all of it need apply to this organism.
Class: Metabolism > Amino acid metabolism

[Shikimate pathway, phosphoenolpyruvate + erythrose-4P => chorismate (module M00022, complete in this genome)]
Step 1: Phosphoenolpyruvate + D-Erythrose 4-phosphate => 2-Dehydro-3-deoxy-D-arabino-heptonate 7-phosphate. Phosphoenolpyruvate + D-Erythrose 4-phosphate + H2O <=> 2-Dehydro-3-deoxy-D-arabino-heptonate 7-phosphate + Orthophosphate (R01826, EC 2.5.1.54). Catalysed by 3-deoxy-7-phosphoheptulonate synthase: G5V57_21880.
Step 2: 2-Dehydro-3-deoxy-D-arabino-heptonate 7-phosphate => 3-Dehydroquinate. 2-Dehydro-3-deoxy-D-arabino-heptonate 7-phosphate <=> 3-Dehydroquinate + Orthophosphate (R03083, EC 4.2.3.4). Catalysed by 3-dehydroquinate synthase: G5V57_04970.
Step 3: 3-Dehydroquinate <=> 3-Dehydroshikimate. 3-Dehydroquinate <=> 3-Dehydroshikimate + H2O (R03084, EC 4.2.1.10). Catalysed by 3-dehydroquinate dehydratase II: G5V57_04395, aroQ (G5V57_25225).
Step 4: 3-Dehydroshikimate <=> Shikimate. Shikimate + NADP+ <=> 3-Dehydroshikimate + NADPH + H+ (R02413, EC 1.1.1.25). Catalysed by shikimate dehydrogenase: G5V57_11020.
Step 5: Shikimate => Shikimate 3-phosphate. ATP + Shikimate <=> ADP + Shikimate 3-phosphate (R02412, EC 2.7.1.71). Catalysed by shikimate kinase: G5V57_04965.
Step 6: Shikimate 3-phosphate <=> 5-O-(1-Carboxyvinyl)-3-phosphoshikimate. Phosphoenolpyruvate + Shikimate 3-phosphate <=> Orthophosphate + 5-O-(1-Carboxyvinyl)-3-phosphoshikimate (R03460, EC 2.5.1.19). Catalysed by 3-phosphoshikimate 1-carboxyvinyltransferase: aroA (G5V57_11850).
Step 7: 5-O-(1-Carboxyvinyl)-3-phosphoshikimate => Chorismate. 5-O-(1-Carboxyvinyl)-3-phosphoshikimate <=> Chorismate + Orthophosphate (R01714, EC 4.2.3.5). Catalysed by chorismate synthase: aroC (G5V57_18460).

[Tryptophan biosynthesis, chorismate => tryptophan (module M00023, complete in this genome)]
Step 1: Chorismate => Anthranilate. Chorismate + Ammonia <=> Anthranilate + Pyruvate + H2O (R00985, EC 4.1.3.27). Catalysed by anthranilate synthase component I: G5V57_27420; anthranilate synthase component II: G5V57_27415. Alternatively: Chorismate + L-Glutamine <=> Anthranilate + Pyruvate + L-Glutamate (R00986, EC 4.1.3.27). Catalysed by anthranilate synthase component I: G5V57_27420; anthranilate synthase component II: G5V57_27415.
Step 2: Anthranilate <=> N-(5-Phospho-D-ribosyl)anthranilate. N-(5-Phospho-D-ribosyl)anthranilate + Diphosphate <=> Anthranilate + 5-Phospho-alpha-D-ribose 1-diphosphate (R01073, EC 2.4.2.18). Catalysed by anthranilate phosphoribosyltransferase: trpD (G5V57_27410).
Step 3: N-(5-Phospho-D-ribosyl)anthranilate <=> 1-(2-Carboxyphenylamino)-1-deoxy-D-ribulose 5-phosphate (R03509, EC 5.3.1.24). Catalysed by phosphoribosylanthranilate isomerase: G5V57_13775.
Step 4: 1-(2-Carboxyphenylamino)-1-deoxy-D-ribulose 5-phosphate <=> Indoleglycerol phosphate. 1-(2-Carboxyphenylamino)-1-deoxy-D-ribulose 5-phosphate <=> Indoleglycerol phosphate + CO2 + H2O (R03508, EC 4.1.1.48). Catalysed by indole-3-glycerol phosphate synthase: trpC (G5V57_27405).
Step 5: Indoleglycerol phosphate <=> L-Tryptophan. L-Serine + Indoleglycerol phosphate <=> L-Tryptophan + D-Glyceraldehyde 3-phosphate + H2O (R02722, EC 4.2.1.20). Catalysed by tryptophan synthase alpha chain: G5V57_13765; tryptophan synthase beta chain: trpB (G5V57_13770).

[Further reactions]
- Prephenate => Phenylpyruvate. Prephenate <=> Phenylpyruvate + H2O + CO2 (R01373, EC 4.2.1.51). Catalysed by prephenate dehydratase: G5V57_14630.
- Phenylpyruvate <=> L-Phenylalanine. L-Phenylalanine + 2-Oxoglutarate <=> Phenylpyruvate + L-Glutamate (R00694, EC 2.6.1.1, 2.6.1.9). Catalysed by aspartate aminotransferase: G5V57_00845, G5V57_30580; histidinol-phosphate aminotransferase: G5V57_10760, G5V57_25640, G5V57_32570.
- Prephenate <=> 3-(4-Hydroxyphenyl)pyruvate. Prephenate + NAD+ <=> 3-(4-Hydroxyphenyl)pyruvate + CO2 + NADH + H+ (R01728, EC 1.3.1.12). Catalysed by cyclohexadieny/prephenate dehydrogenase: G5V57_10765.
- 3-(4-Hydroxyphenyl)pyruvate <=> L-Tyrosine. L-Tyrosine + 2-Oxoglutarate <=> 3-(4-Hydroxyphenyl)pyruvate + L-Glutamate (R00734, EC 2.6.1.1, 2.6.1.9). Catalysed by aspartate aminotransferase: G5V57_00845, G5V57_30580; histidinol-phosphate aminotransferase: G5V57_10760, G5V57_25640, G5V57_32570.
- L-Arogenate => L-Tyrosine. L-Arogenate + NAD+ <=> L-Tyrosine + CO2 + NADH + H+ (R00732, EC 1.3.1.43). Catalysed by cyclohexadieny/prephenate dehydrogenase: G5V57_10765.
- L-Arogenate => L-Phenylalanine. L-Arogenate <=> L-Phenylalanine + H2O + CO2 (R00691, EC 4.2.1.51). Catalysed by prephenate dehydratase: G5V57_14630.
- Indoleglycerol phosphate <=> Indole. Indoleglycerol phosphate <=> Indole + D-Glyceraldehyde 3-phosphate (R02340, EC 4.2.1.20). Catalysed by tryptophan synthase alpha chain: G5V57_13765; tryptophan synthase beta chain: trpB.
- Indole => L-Tryptophan. L-Serine + Indole <=> L-Tryptophan + H2O (R00674, EC 4.2.1.20). Catalysed by tryptophan synthase alpha chain: G5V57_13765; tryptophan synthase beta chain: trpB.
- L-Phenylalanine => L-Tyrosine. Tetrahydrobiopterin + L-Phenylalanine + Oxygen <=> Dihydrobiopterin + L-Tyrosine + H2O (R01795, EC 1.14.16.1). Catalysed by phenylalanine-4-hydroxylase: G5V57_02010, G5V57_32045.

[Modules complete in this genome]
- Shikimate pathway, phosphoenolpyruvate + erythrose-4P => chorismate (M00022)
- Tryptophan biosynthesis, chorismate => tryptophan (M00023)
